Heme A biosynthesis in Flavobacterium weaverense

Class: Porphyrin-containing compound metabolism. Proteins placed by automatic annotation (unreviewed entries).

Sub-pathway: heme A from heme O
Step 1 of 1: heme a synthase (EC 1.17.99.9). Genes: ctaA (BC961_0627, A0A3M0A633)
  Fe(II)-heme o + 2 A + H2O = Fe(II)-heme a + 2 AH2 [RHEA:63388]
